Gut microbiome atlas model msp_0790: Fatty Acid Degradation
Organism: unclassified Clostridiales 4 (metagenomic species pangenome msp_0790)
3 reactions.
The model file names no subsystems; reactions are grouped by the subsystem or pathway that their identifiers have in BiGG, VMH, KEGG or MetaCyc, so a group may be only a fragment of its pathway.

1. Butanoyl-CoA:oxygen 2-oxidoreductase, EC 1.3.3.6, 1.3.99.2, 1.3.99.3, 1.3.99.-
   Crotonyl-CoA + FADH2 → FAD + Butyryl-CoA  (cytosol)

2. Hexanoyl-CoA:(acceptor) 2,3-oxidoreductase, EC 1.3.3.6, 1.3.99.2, 1.3.99.3, 1.3.99.13, 1.3.99.-
   FADH2 + (2E)-Hexenoyl-CoA → FAD + Hexanoyl-CoA  (cytosol)

3. Rubredoxin:NAD+ oxidoreductase, EC 1.18.1.1, 1.18.1.4
   NAD + Reduced rubredoxin ⇌ NADH + H+ + Oxidized rubredoxin  (cytosol)